FMN biosynthesis in Allosaccharopolyspora coralli

Class: Cofactor biosynthesis. Proteins placed by automatic annotation (unreviewed entries).

Sub-pathway: FMN from riboflavin (ATP route)
Step 1 of 1: riboflavin kinase (EC 2.7.1.26); FAD synthase (EC 2.7.7.2). Genes: GIY23_16740 (A0A5Q3Q990)
  riboflavin + ATP = FMN + ADP + H(+) [RHEA:14357]
  FMN + ATP + H(+) = FAD + diphosphate [RHEA:17237]
